Ergosterol biosynthesis in Rhizopus microsporus ATCC 52813

Class: Steroid metabolism. Proteins placed by automatic annotation (unreviewed entries).

Other members. Genes: RHIMIDRAFT_251822 (A0A2G4STD1)
